Omega-3 / omega-6 fatty acid synthesis
Organism: Pan troglodytes. WikiPathways WP4723.
This pathway was inferred from Mus musculus pathway [WP4350_106336.gpml] with a 94.0% conversion rate.
Classified as: amino acid metabolic pathway; fatty acid elongation pathway; fatty acid metabolic pathway; fatty acid omega degradation pathway; unsaturated fatty acid biosynthetic pathway

This pathway is inspired by the Lipidmaps>Omega-3 and omega-6 fatty acids) [1].
Omega-3 and omega-6 FAs (Fatty acids) are important fats obtained from diet, and are both polyunsaturated (indicating many double bonds in the lipid tail).The position of the double bond is given in the name of the lipid, for example 22:2(13Z,16Z) means a tail length of 22 carbons, with 2 double bond. One double bond is at the 13 Carbon, the second on the 16th.This number is counted from the tail end of the lipid chain (indicating that the example lipid is a 22 - 16 = omega-6 FA).

Interactions (the order is not curated; it follows the arrows of the diagram):
1. Glycerophospholipids -> alpha-Linolenic acid (catalysed by (PLA2G5, PLA2G6, PLA2G4A, PLA2G4B))
2. Glycerophospholipids -> Linoleic acid (catalysed by (PLA2G5, PLA2G6, PLA2G4A, PLA2G4B))
3. Glycerophospholipids -> Arachidonic acid (catalysed by (PLA2G5, PLA2G6, PLA2G4A, PLA2G4B))
4. alpha-Linolenic acid -> CoA(18:3(9Z,12Z,15Z)) (catalysed by (ACSL1, ACSL3, ACSL4))
5. CoA(18:3(9Z,12Z,15Z)) -> CoA(18:4(6Z,9Z,12Z,15Z)) (catalysed by FADS2)
6. CoA(18:3(9Z,12Z,15Z)) -> CoA(20:3(11Z,14Z,17Z)) (dashed line; Multistep process (as indicated in original LipidMaps PW))
7. CoA(18:4(6Z,9Z,12Z,15Z)) -> Stearidonic acid
8. CoA(18:4(6Z,9Z,12Z,15Z)) -> CoA(20:4(8Z,11Z,14Z,17Z)) (catalysed by (ELOVL2, ELOVL5))
9. CoA(20:4(8Z,11Z,14Z,17Z)) -> CoA(20:5) (catalysed by FADS1)
10. CoA(20:4(8Z,11Z,14Z,17Z)) -> 20:4(8Z,11Z,14Z,17Z)
11. CoA(20:5) -> 20:5(5Z,8Z,11Z,14Z,17Z) (catalysed by (ACOT1 (ACOT2), ACOT2))
12. CoA(20:5) -> CoA(22:5(7Z,10Z,13Z,16Z,19Z)) (catalysed by (ELOVL2, ELOVL5))
13. CoA(22:5(7Z,10Z,13Z,16Z,19Z)) -> CoA(22:6) (dashed line; Multistep process (as indicated in original LipidMaps PW))
14. CoA(22:5(7Z,10Z,13Z,16Z,19Z)) -> 22:5(7Z,10Z,13Z,16Z,19Z)
15. CoA(22:5(7Z,10Z,13Z,16Z,19Z)) -> CoA(24:5(9Z,12Z,15Z,18Z,21Z)) (catalysed by (ELOVL2, ELOVL5))
16. CoA(22:6) -> DHA
17. CoA(24:5(9Z,12Z,15Z,18Z,21Z)) -> CoA(24:6) (catalysed by FADS2)
18. CoA(24:5(9Z,12Z,15Z,18Z,21Z)) -> 24:5(9Z,12Z,15Z,18Z,21Z)
19. CoA(24:6) -> CoA(22:6) (catalysed by (ACOX1, ACOX3))
20. CoA(24:6) -> 24:6(6Z,9Z,12Z,15Z,18Z,21Z)
21. CoA(20:3(11Z,14Z,17Z)) -> CoA(20:4(8Z,11Z,14Z,17Z)) (catalysed by FADS2)
22. CoA(20:3(11Z,14Z,17Z)) -> 20:3(11Z,14Z,17Z)
23. Linoleic acid -> CoA(18:2(9Z,12Z)) (catalysed by (ACSL1, ACSL3, ACSL4))
24. CoA(18:2(9Z,12Z)) -> CoA(18:3(6Z,9Z,12Z)) (catalysed by FADS2)
25. CoA(18:2(9Z,12Z)) -> CoA(20:2(11Z,14Z)) (catalysed by (ELOVL2, ELOVL5))
26. CoA(18:3(6Z,9Z,12Z)) -> gamma-Linolenic acid (catalysed by (ACOT1 (ACOT2), ACOT2))
27. CoA(18:3(6Z,9Z,12Z)) -> CoA(20:3(8Z,11Z,14Z)) (catalysed by (ELOVL2, ELOVL5))
28. CoA(20:3(8Z,11Z,14Z)) -> Arachidonoyl-CoA (catalysed by FADS1)
29. CoA(20:3(8Z,11Z,14Z)) -> Bishomo-gamma-linolenic acid
30. Arachidonoyl-CoA <-> Arachidonic acid
31. Arachidonoyl-CoA -> CoA(22:4) (catalysed by (ELOVL2, ELOVL5))
32. CoA(22:4) -> CoA(22:5(4Z,7Z,10Z,13Z,16Z)) (dashed line; Multistep process (as indicated in original LipidMaps PW))
33. CoA(22:4) -> 22:4(7Z,10Z,13Z,16Z)
34. CoA(22:4) -> CoA(24:4) (catalysed by (ELOVL2, ELOVL5))
35. CoA(22:5(4Z,7Z,10Z,13Z,16Z)) -> 22:5(4Z,7Z,10Z,13Z,16Z)
36. CoA(24:4) -> CoA(24:5(6Z,9Z,12Z,15Z,18Z)) (catalysed by FADS2)
37. CoA(24:4) -> 24:4(9Z,12Z,15Z,18Z)
38. CoA(24:5(6Z,9Z,12Z,15Z,18Z)) -> CoA(22:5(4Z,7Z,10Z,13Z,16Z)) (catalysed by (ACOX1, ACOX3))
39. CoA(24:5(6Z,9Z,12Z,15Z,18Z)) -> 24:5(6Z,9Z,12Z,15Z,18Z)
40. CoA(20:2(11Z,14Z)) -> 20:2(11Z,14Z)
41. CoA(20:2(11Z,14Z)) -> CoA(22:2(13Z,16Z)) (catalysed by (ELOVL2, ELOVL5))
42. CoA(22:2(13Z,16Z)) -> 22:2(13Z,16Z)
43. From the diet -> Linoleic acid (dashed line)
44. From the diet -> alpha-Linolenic acid (dashed line)

Genes and proteins (14): FADS2, ACSL1, PLA2G5, PLA2G6, PLA2G4A, PLA2G4B, ACSL3, ACSL4, ELOVL2, ELOVL5, FADS1, ACOX1, ACOX3, ACOT2

Metabolites: Glycerophospholipids, Arachidonic acid, Linoleic acid, CoA(18:2(9Z,12Z)), CoA(18:3(6Z,9Z,12Z)), CoA(20:2(11Z,14Z)), CoA(20:3(8Z,11Z,14Z)), Arachidonoyl-CoA, gamma-Linolenic acid, CoA(22:4), CoA(24:4), 20:2(11Z,14Z), Bishomo-gamma-linolenic acid, CoA(22:5(4Z,7Z,10Z,13Z,16Z)), alpha-Linolenic acid, CoA(18:3(9Z,12Z,15Z)), CoA(18:4(6Z,9Z,12Z,15Z)), CoA(20:4(8Z,11Z,14Z,17Z)), CoA(20:5), CoA(22:5(7Z,10Z,13Z,16Z,19Z)), CoA(22:6), CoA(24:5(9Z,12Z,15Z,18Z,21Z)), CoA(24:6), DHA, 24:6(6Z,9Z,12Z,15Z,18Z,21Z), 24:5(9Z,12Z,15Z,18Z,21Z), 22:5(7Z,10Z,13Z,16Z,19Z), 20:5(5Z,8Z,11Z,14Z,17Z), 20:4(8Z,11Z,14Z,17Z), Stearidonic acid, 22:5(4Z,7Z,10Z,13Z,16Z), 22:4(7Z,10Z,13Z,16Z), 24:4(9Z,12Z,15Z,18Z), CoA(22:2(13Z,16Z)), 22:2(13Z,16Z), CoA(20:3(11Z,14Z,17Z)), 20:3(11Z,14Z,17Z), CoA(24:5(6Z,9Z,12Z,15Z,18Z)), 24:5(6Z,9Z,12Z,15Z,18Z)

Notes on components:
- Arachidonoyl-CoA: aka CoA(20:4)
- 20:2(11Z,14Z): aka 11,14-eicosadienoic acid
- Stearidonic acid: aka 5,8,11,14,17-eicosapentaenoic acid
- 22:2(13Z,16Z): aka 13,16-docodadienoic acid
- 20:3(11Z,14Z,17Z): AKA 11,14,17-eicosatrienoic acid
References:
- Dennis EA et al. (2010) A mouse macrophage lipidome. J Biol Chem. PMID 20923771